# Thiamine metabolism - Staphylococcus piscifermentans
KEGG pathway spic00730
Organism: Staphylococcus piscifermentans (Prokaryotes > Bacteria > Bacilli > Staphylococcus)
Derived from the reference map by orthology, which does not show that the pathway is active here.
Only part of this genome's gene assignments is listed here.
Class: Metabolism > Metabolism of cofactors and vitamins

## Thiamine salvage pathway, HMP/HET => TMP (module M00899, complete in this genome)
1) 5-(2-Hydroxyethyl)-4-methylthiazole => 4-Methyl-5-(2-phosphooxyethyl)thiazole. ATP + 5-(2-Hydroxyethyl)-4-methylthiazole <=> ADP + 4-Methyl-5-(2-phosphooxyethyl)thiazole (R04448, EC 2.7.1.50). Catalysed by hydroxyethylthiazole kinase: thiM (SAMEA4384060_0948).
2) New starting compound: 4-Amino-5-hydroxymethyl-2-methylpyrimidine => 4-Amino-2-methyl-5-(phosphooxymethyl)pyrimidine. ATP + 4-Amino-5-hydroxymethyl-2-methylpyrimidine <=> ADP + 4-Amino-2-methyl-5-(phosphooxymethyl)pyrimidine (R03471, EC 2.7.1.49). Catalysed by hydroxymethylpyrimidine/phosphomethylpyrimidine kinase: thiD_1 (SAMEA4384060_0947).
3) 4-Amino-2-methyl-5-(phosphooxymethyl)pyrimidine => 4-Amino-5-hydroxymethyl-2-methylpyrimidine diphosphate. ATP + 4-Amino-2-methyl-5-(phosphooxymethyl)pyrimidine <=> ADP + 4-Amino-5-hydroxymethyl-2-methylpyrimidine diphosphate (R04509, EC 2.7.4.7). Catalysed by hydroxymethylpyrimidine/phosphomethylpyrimidine kinase: thiD_1.
4) 4-Amino-5-hydroxymethyl-2-methylpyrimidine diphosphate + 4-Methyl-5-(2-phosphooxyethyl)thiazole => Thiamin monophosphate. 4-Amino-5-hydroxymethyl-2-methylpyrimidine diphosphate + 4-Methyl-5-(2-phosphooxyethyl)thiazole <=> Diphosphate + Thiamin monophosphate (R03223, EC 2.5.1.3). Catalysed by thiamine-phosphate pyrophosphorylase: thiE (SAMEA4384060_0949).

## Thiamine biosynthesis, prokaryotes, AIR (+ DXP/glycine) => TMP/TPP (module M00895, partly present)
1) Sulfur-carrier protein => Adenylyl-[sulfur-carrier protein]. Sulfur-carrier protein + ATP <=> Adenylyl-[sulfur-carrier protein] + Diphosphate (R07459, EC 2.7.7.73). Catalysed by sulfur carrier protein ThiS adenylyltransferase: moeB_1 (SAMEA4384060_0468).
2) Adenylyl-[sulfur-carrier protein] => Thiocarboxy-[sulfur-carrier protein]. [Enzyme]-S-sulfanylcysteine + Adenylyl-[sulfur-carrier protein] + Reduced acceptor <=> AMP + Thiocarboxy-[sulfur-carrier protein] + [Enzyme]-cysteine + Acceptor (R07461, EC 2.8.1.4). Catalysed by tRNA uracil 4-sulfurtransferase: thiI (SAMEA4384060_1243).
3) New starting compound: Glycine => Iminoglycine. Glycine + Oxygen <=> Iminoglycine + Hydrogen peroxide (R07463, EC 1.4.3.19). Catalysed by glycine oxidase: goxB (SAMEA4384060_0471).
4) 1-Deoxy-D-xylulose 5-phosphate + Iminoglycine + Thiocarboxy-[sulfur-carrier protein] => 2-[(2R,5Z)-2-Carboxy-4-methylthiazol-5(2H)-ylidene]ethyl phosphate. 1-Deoxy-D-xylulose 5-phosphate + Iminoglycine + Thiocarboxy-[sulfur-carrier protein] <=> 2-[(2R,5Z)-2-Carboxy-4-methylthiazol-5(2H)-ylidene]ethyl phosphate + Sulfur-carrier protein + 2 H2O (R10247, EC 2.8.1.10). Catalysed by thiazole synthase: thiG (SAMEA4384060_0469).
5) 2-[(2R,5Z)-2-Carboxy-4-methylthiazol-5(2H)-ylidene]ethyl phosphate => 2-(2-Carboxy-4-methylthiazol-5-yl)ethyl phosphate. Reaction R09977.
6) New starting compound: Aminoimidazole ribotide => 4-Amino-2-methyl-5-(phosphooxymethyl)pyrimidine. Aminoimidazole ribotide + S-Adenosyl-L-methionine <=> 4-Amino-2-methyl-5-(phosphooxymethyl)pyrimidine + 5'-Deoxyadenosine + L-Methionine + Formate + CO (R03472, EC 4.1.99.17). Catalysed by phosphomethylpyrimidine synthase: thiC (SAMEA4384060_1973).
7) 4-Amino-2-methyl-5-(phosphooxymethyl)pyrimidine => 4-Amino-5-hydroxymethyl-2-methylpyrimidine diphosphate. Reaction R04509 (thiD_1), as in step 3 of module M00899.
8) 4-Amino-5-hydroxymethyl-2-methylpyrimidine diphosphate + 2-(2-Carboxy-4-methylthiazol-5-yl)ethyl phosphate => Thiamin monophosphate. 4-Amino-5-hydroxymethyl-2-methylpyrimidine diphosphate + 2-(2-Carboxy-4-methylthiazol-5-yl)ethyl phosphate <=> Thiamin monophosphate + Diphosphate + CO2 (R10712, EC 2.5.1.3). Catalysed by thiamine-phosphate pyrophosphorylase: thiE.
9) Thiamin monophosphate => Thiamin diphosphate. Reaction R00617.

## Further reactions
* Thiamin monophosphate => Thiamine. Thiamin monophosphate + H2O <=> Thiamine + Orthophosphate (R02135, EC 3.1.3.100). Catalysed by ribosome biogenesis GTPase / thiamine phosphate phosphatase: rsgA (SAMEA4384060_1722).
* Thiamine => Thiamin diphosphate. ATP + Thiamine <=> AMP + Thiamin diphosphate (R00619, EC 2.7.6.2). Catalysed by thiamine pyrophosphokinase: thiN (SAMEA4384060_1720).
* Thiamin diphosphate => Thiamin monophosphate. Thiamin diphosphate + H2O <=> Thiamin monophosphate + Orthophosphate (R00615, EC 3.6.1.-). Catalysed by ribosome biogenesis GTPase / thiamine phosphate phosphatase: rsgA.
* Thiamin diphosphate => Thiamin triphosphate. Thiamin diphosphate + ADP <=> Thiamin triphosphate + AMP (R11319, EC 2.7.4.3). Catalysed by adenylate kinase: adk (SAMEA4384060_0816).
* Thiamine => 4-Amino-5-hydroxymethyl-2-methylpyrimidine + 5-(2-Hydroxyethyl)-4-methylthiazole. Thiamine + H2O <=> 4-Amino-5-hydroxymethyl-2-methylpyrimidine + 5-(2-Hydroxyethyl)-4-methylthiazole + H+ (R02133, EC 3.5.99.2). Catalysed by thiaminase (transcriptional activator TenA): tenA_1 (SAMEA4384060_0300), tenA_2 (SAMEA4384060_0946).
* N-Formyl-4-amino-5-aminomethyl-2-methylpyrimidine => 4-Amino-5-aminomethyl-2-methylpyrimidine. N-Formyl-4-amino-5-aminomethyl-2-methylpyrimidine + H2O <=> 4-Amino-5-aminomethyl-2-methylpyrimidine + Formate (R11313, EC 3.5.1.-). Catalysed by formylaminopyrimidine deformylase: argE (SAMEA4384060_0580).
* 4-Amino-5-aminomethyl-2-methylpyrimidine => 4-Amino-5-hydroxymethyl-2-methylpyrimidine. 4-Amino-5-aminomethyl-2-methylpyrimidine + H2O <=> 4-Amino-5-hydroxymethyl-2-methylpyrimidine + Ammonia (R09993, EC 3.5.99.2). Catalysed by thiaminase (transcriptional activator TenA): tenA_1, tenA_2.

## Modules complete in this genome
* Thiamine salvage pathway, HMP/HET => TMP (M00899)
